Nitrogen metabolism in Melioribacter roseus P3M 2
Subsystem of EMBL GEMs Melioribacter roseus P3M 2, a genome-scale metabolic model of Melioribacter roseus P3M 2. It holds 4 reactions and 2 genes.
The model file names no subsystems; reactions are grouped by the subsystem or pathway that their identifiers have in BiGG, VMH, KEGG or MetaCyc, so a group may be only a fragment of its pathway.

1. Carbamate kinase (CBMKr), EC 2.7.2.2
   ATP + CO2 + Ammonium <=> ADP + Carbamoyl phosphate + 2 H+  (cytosol)
   Genes: WP_014854832.1

2. GLYCL 2 (GLYCL_2), EC 2.1.2.10
   CO2 + 5,10-Methylenetetrahydrofolate + Nicotinamide adenine dinucleotide - reduced + Ammonium => Glycine + Nicotinamide adenine dinucleotide + 5,6,7,8-Tetrahydrofolate  (cytosol)
   Genes: WP_014856395.1

3. Nitrate reductase (Ubiquinol-8) (NO3R1bpp)
   Ubiquinol-8 [cytosol] + Nitrate [periplasm] => Ubiquinone-8 [cytosol] + H2O [periplasm] + Nitrite [periplasm]

4. Nitrite Reductase (Ubiquinole-8, periplasm) (NTRIR3pp)
   3 Ubiquinol-8 [cytosol] + 2 H+ [periplasm] + Nitrite [periplasm] => 3 Ubiquinone-8 [cytosol] + 2 H2O [periplasm] + Ammonium [periplasm]